L-alanine degradation via dehydrogenase pathway in Actinophytocola algeriensis

Class: Amino-acid degradation. Proteins placed by automatic annotation (unreviewed entries).

Sub-pathway: NH(3) and pyruvate from L-alanine
Step 1 of 1: alanine dehydrogenase (EC 1.4.1.1). Genes: FHR82_000241 (A0A7W7PZG9), FHR82_008956 (A0A7W7QFS1)
  L-alanine + NAD(+) + H2O = pyruvate + NH4(+) + NADH + H(+) [RHEA:18405]
